Selenocysteinyl-tRNA(Sec) biosynthesis in Murinocardiopsis flavida

Class: Aminoacyl-tRNA biosynthesis. Proteins placed by automatic annotation (unreviewed entries).

Sub-pathway: L-seryl-tRNA(Sec) from L-serine and tRNA(Sec)
Step 1 of 1: serine--tRNA ligase (EC 6.1.1.11). Genes: serS (CLV63_10371, A0A2P8DQ44)
  tRNA(Ser) + L-serine + ATP = L-seryl-tRNA(Ser) + AMP + diphosphate + H(+) [RHEA:12292]
  tRNA(Sec) + L-serine + ATP = L-seryl-tRNA(Sec) + AMP + diphosphate + H(+) [RHEA:42580]
